Target: Hpca
Organism: Mus musculus (translated from human by orthology)
Identifier: P84075
Protein name: Neuron-specific calcium-binding protein hippocalcin

Regulation collected from pathway and interaction resources:
- Signalling regulators without a cited paper, each inhibits Hpca: Gnb5, Kcnj3 [KEGG]
- Signalling regulators without a cited paper, each activates Hpca: Prkca [KEGG, Wang]
- Binding partners, no direction known: Dtx2 [HINT, HuRI, IntAct; PMID 33961781, 32296183]; Nmt1 [HINT, HPRD; PMID 33961781, 36181773, 8360179]